Cofactor biosyntheses

Organism: Fragaria vesca
Source: Plant Reactome R-FVE-2867929

Inferred computationally, by protein orthology, from the curated rice pathway; names of forms and residue numbers follow that pathway's proteins.

Part of: Metabolism and regulation
Sub-pathways:
- Ascorbate biosynthesis
- Biotin biosynthesis II
- Chlorophyll a biosynthesis I
- Chlorophyll a biosynthesis II
- Chlorophyll cycle
- Flavin biosynthesis
- Folate polyglutamylation I
- Folate polyglutamylation II
- Gamma-glutamyl cycle
- Glutathione biosynthesis
- Glutathione redox reactions I
- Glutathione redox reactions II
- Methylerythritol phosphate pathway
- NAD biosynthesis I (from aspartate)
- Pantothenate and coenzyme A biosynthesis III
- Pantothenate biosynthesis I
- Pantothenate biosynthesis II
- Pantothenate biosynthesis III
- Phylloquinone biosynthesis
- Pyridoxal 5'-phosphate biosynthesis
- Pyridoxal 5'-phosphate salvage pathway
- Pyridoxamine anabolism
- Tetrahydrofolate biosynthesis I
- Tetrahydrofolate biosynthesis II
- Tetrapyrrole biosynthesis I
- Thiamine biosynthesis
- Vitamin E biosynthesis

Members (sub-pathways included) (304): mrna00224.1-v1.0-hybrid, mrna00225.1-v1.0-hybrid, mrna00317.1-v1.0-hybrid, mrna00322.1-v1.0-hybrid, mrna00410.1-v1.0-hybrid, mrna00633.1-v1.0-hybrid, mrna00651.1-v1.0-hybrid, mrna00657.1-v1.0-hybrid, mrna00793.1-v1.0-hybrid, mrna00804.1-v1.0-hybrid, mrna01170.1-v1.0-hybrid, mrna01378.1-v1.0-hybrid, mrna01450.1-v1.0-hybrid, mrna01459.1-v1.0-hybrid, mrna01487.1-v1.0-hybrid, mrna01504.1-v1.0-hybrid, mrna01506.1-v1.0-hybrid, mrna01508.1-v1.0-hybrid, mrna01514.1-v1.0-hybrid, mrna01523.1-v1.0-hybrid, mrna01524.1-v1.0-hybrid, mrna01525.1-v1.0-hybrid, mrna01526.1-v1.0-hybrid, mrna01639.1-v1.0-hybrid, mrna01673.1-v1.0-hybrid, mrna01825.1-v1.0-hybrid, mrna01826.1-v1.0-hybrid, mrna01970.1-v1.0-hybrid, mrna02060.1-v1.0-hybrid, mrna02064.1-v1.0-hybrid, mrna02246.1-v1.0-hybrid, mrna02529.1-v1.0-hybrid, mrna02538.1-v1.0-hybrid, mrna02644.1-v1.0-hybrid, mrna02645.1-v1.0-hybrid, mrna03016.1-v1.0-hybrid, mrna03300.1-v1.0-hybrid, mrna03302.1-v1.0-hybrid, mrna03621.1-v1.0-hybrid, mrna03841.1-v1.0-hybrid, mrna04166.1-v1.0-hybrid, mrna04336.1-v1.0-hybrid, mrna04340.1-v1.0-hybrid, mrna04344.1-v1.0-hybrid, mrna04405.1-v1.0-hybrid, mrna04428.1-v1.0-hybrid, mrna04445.1-v1.0-hybrid, mrna04484.1-v1.0-hybrid, mrna04844.1-v1.0-hybrid, mrna04952.1-v1.0-hybrid, mrna04974.1-v1.0-hybrid, mrna04995.1-v1.0-hybrid, mrna05000.1-v1.0-hybrid, mrna05001.1-v1.0-hybrid, mrna05265.1-v1.0-hybrid, mrna05307.1-v1.0-hybrid, mrna05576.1-v1.0-hybrid, mrna05578.1-v1.0-hybrid, mrna05582.1-v1.0-hybrid, mrna05621.1-v1.0-hybrid, mrna05622.1-v1.0-hybrid, mrna05654.1-v1.0-hybrid, mrna05657.1-v1.0-hybrid, mrna05663.1-v1.0-hybrid, mrna05740.1-v1.0-hybrid, mrna05741.1-v1.0-hybrid, mrna05742.1-v1.0-hybrid, mrna05744.1-v1.0-hybrid, mrna06054.1-v1.0-hybrid, mrna06342.1-v1.0-hybrid, mrna06400.1-v1.0-hybrid, mrna06402.1-v1.0-hybrid, mrna06403.1-v1.0-hybrid, mrna06423.1-v1.0-hybrid, mrna06471.1-v1.0-hybrid, mrna06569.1-v1.0-hybrid, mrna06612.1-v1.0-hybrid, mrna06687.1-v1.0-hybrid, mrna06688.1-v1.0-hybrid, mrna06697.1-v1.0-hybrid, mrna06863.1-v1.0-hybrid, mrna07340.1-v1.0-hybrid, mrna07356.1-v1.0-hybrid, mrna07749.1-v1.0-hybrid, mrna07804.1-v1.0-hybrid, mrna07826.1-v1.0-hybrid, mrna08197.1-v1.0-hybrid, mrna08297.1-v1.0-hybrid, mrna08722.1-v1.0-hybrid, mrna08723.1-v1.0-hybrid, mrna08724.1-v1.0-hybrid, mrna08725.1-v1.0-hybrid, mrna08819.1-v1.0-hybrid, mrna09019.1-v1.0-hybrid, mrna09142.1-v1.0-hybrid, mrna09229.1-v1.0-hybrid, mrna09750.1-v1.0-hybrid, mrna09966.1-v1.0-hybrid, mrna10011.1-v1.0-hybrid, mrna10095.1-v1.0-hybrid, mrna10106.1-v1.0-hybrid, mrna10107.1-v1.0-hybrid, mrna10119.1-v1.0-hybrid, mrna10121.1-v1.0-hybrid, mrna10144.1-v1.0-hybrid, mrna10161.1-v1.0-hybrid, mrna10431.1-v1.0-hybrid, mrna10433.1-v1.0-hybrid, mrna10529.1-v1.0-hybrid, mrna10599.1-v1.0-hybrid, mrna10620.1-v1.0-hybrid, mrna10763.1-v1.0-hybrid, mrna11032.1-v1.0-hybrid, mrna11034.1-v1.0-hybrid, mrna11193.1-v1.0-hybrid, mrna11195.1-v1.0-hybrid, mrna11698.1-v1.0-hybrid, mrna11985.1-v1.0-hybrid, mrna12064.1-v1.0-hybrid, mrna12535.1-v1.0-hybrid, mrna12594.1-v1.0-hybrid, mrna12701.1-v1.0-hybrid, mrna12794.1-v1.0-hybrid, mrna12795.1-v1.0-hybrid, mrna13111.1-v1.0-hybrid, mrna13278.1-v1.0-hybrid, mrna13467.1-v1.0-hybrid, mrna13505.1-v1.0-hybrid, mrna13573.1-v1.0-hybrid, mrna13615.1-v1.0-hybrid, mrna13876.1-v1.0-hybrid, mrna13886.1-v1.0-hybrid, mrna13975.1-v1.0-hybrid, mrna14972.1-v1.0-hybrid, mrna14999.1-v1.0-hybrid, mrna15038.1-v1.0-hybrid, mrna15039.1-v1.0-hybrid, mrna15133.1-v1.0-hybrid, mrna15312.1-v1.0-hybrid, mrna15368.1-v1.0-hybrid, mrna15928.1-v1.0-hybrid, mrna16012.1-v1.0-hybrid, mrna16103.1-v1.0-hybrid, mrna16223.1-v1.0-hybrid, mrna16507.1-v1.0-hybrid, mrna16559.1-v1.0-hybrid, mrna16656.1-v1.0-hybrid, mrna16893.1-v1.0-hybrid, mrna17004.1-v1.0-hybrid, mrna17269.1-v1.0-hybrid, mrna17271.1-v1.0-hybrid, mrna17530.1-v1.0-hybrid, mrna17658.1-v1.0-hybrid, mrna17947.1-v1.0-hybrid, mrna18116.1-v1.0-hybrid, mrna18126.1-v1.0-hybrid, mrna18127.1-v1.0-hybrid, mrna18158.1-v1.0-hybrid, mrna18160.1-v1.0-hybrid, mrna18161.1-v1.0-hybrid, mrna18162.1-v1.0-hybrid, mrna18163.1-v1.0-hybrid, mrna18164.1-v1.0-hybrid, mrna18165.1-v1.0-hybrid, mrna18270.1-v1.0-hybrid, mrna18338.1-v1.0-hybrid, mrna18530.1-v1.0-hybrid, mrna18531.1-v1.0-hybrid, mrna18533.1-v1.0-hybrid, mrna18535.1-v1.0-hybrid, mrna18537.1-v1.0-hybrid, mrna18693.1-v1.0-hybrid, mrna19016.1-v1.0-hybrid, mrna19017.1-v1.0-hybrid, mrna19090.1-v1.0-hybrid, mrna19681.1-v1.0-hybrid, mrna19752.1-v1.0-hybrid, mrna19760.1-v1.0-hybrid, mrna20048.1-v1.0-hybrid, mrna20272.1-v1.0-hybrid, mrna20516.1-v1.0-hybrid, mrna20709.1-v1.0-hybrid, mrna20823.1-v1.0-hybrid, mrna20824.1-v1.0-hybrid, mrna20851.1-v1.0-hybrid, mrna20857.1-v1.0-hybrid, mrna20996.1-v1.0-hybrid, mrna21029.1-v1.0-hybrid, mrna21285.1-v1.0-hybrid, mrna21291.1-v1.0-hybrid, mrna21335.1-v1.0-hybrid, mrna21337.1-v1.0-hybrid, mrna21361.1-v1.0-hybrid, mrna21491.1-v1.0-hybrid, mrna21701.1-v1.0-hybrid, mrna21759.1-v1.0-hybrid, mrna21791.1-v1.0-hybrid, mrna21812.1-v1.0-hybrid, mrna21902.1-v1.0-hybrid, mrna22101.1-v1.0-hybrid, mrna22194.1-v1.0-hybrid, mrna22195.1-v1.0-hybrid, mrna22196.1-v1.0-hybrid, mrna22199.1-v1.0-hybrid, mrna22201.1-v1.0-hybrid, mrna22203.1-v1.0-hybrid, mrna22311.1-v1.0-hybrid, mrna22398.1-v1.0-hybrid, mrna22680.1-v1.0-hybrid, mrna22691.1-v1.0-hybrid, mrna22693.1-v1.0-hybrid, mrna22724.1-v1.0-hybrid, mrna23023.1-v1.0-hybrid, mrna23597.1-v1.0-hybrid, mrna24052.1-v1.0-hybrid, mrna24176.1-v1.0-hybrid, mrna24209.1-v1.0-hybrid, mrna24212.1-v1.0-hybrid, mrna24259.1-v1.0-hybrid, mrna24278.1-v1.0-hybrid, mrna24280.1-v1.0-hybrid, mrna24284.1-v1.0-hybrid, mrna24298.1-v1.0-hybrid, mrna24301.1-v1.0-hybrid, mrna24724.1-v1.0-hybrid, mrna24735.1-v1.0-hybrid, mrna24786.1-v1.0-hybrid, mrna25104.1-v1.0-hybrid, mrna25422.1-v1.0-hybrid, mrna25425.1-v1.0-hybrid, mrna25428.1-v1.0-hybrid, mrna25552.1-v1.0-hybrid, mrna25633.1-v1.0-hybrid, mrna25903.1-v1.0-hybrid, mrna25950.1-v1.0-hybrid, mrna26018.1-v1.0-hybrid, mrna26657.1-v1.0-hybrid, mrna26892.1-v1.0-hybrid, mrna27067.1-v1.0-hybrid, mrna27211.1-v1.0-hybrid, mrna27292.1-v1.0-hybrid, mrna27299.1-v1.0-hybrid, mrna27309.1-v1.0-hybrid, mrna27311.1-v1.0-hybrid, mrna27969.1-v1.0-hybrid, mrna28083.1-v1.0-hybrid, mrna28084.1-v1.0-hybrid, mrna28155.1-v1.0-hybrid, mrna28156.1-v1.0-hybrid, mrna28159.1-v1.0-hybrid, mrna28249.1-v1.0-hybrid, mrna28414.1-v1.0-hybrid, mrna28565.1-v1.0-hybrid, mrna28567.1-v1.0-hybrid, mrna28575.1-v1.0-hybrid, mrna28576.1-v1.0-hybrid, mrna28754.1-v1.0-hybrid, mrna29018.1-v1.0-hybrid, mrna29039.1-v1.0-hybrid, mrna29120.1-v1.0-hybrid, mrna29548.1-v1.0-hybrid, mrna29550.1-v1.0-hybrid, mrna29552.1-v1.0-hybrid, mrna29553.1-v1.0-hybrid, mrna29555.1-v1.0-hybrid, mrna29556.1-v1.0-hybrid, mrna29557.1-v1.0-hybrid, mrna29649.1-v1.0-hybrid, mrna29906.1-v1.0-hybrid, mrna30138.1-v1.0-hybrid, mrna30299.1-v1.0-hybrid, mrna30368.1-v1.0-hybrid, mrna30696.1-v1.0-hybrid, mrna30905.1-v1.0-hybrid, mrna30913.1-v1.0-hybrid, mrna31062.1-v1.0-hybrid, mrna31137.1-v1.0-hybrid, mrna31316.1-v1.0-hybrid, mrna31383.1-v1.0-hybrid, mrna31384.1-v1.0-hybrid, mrna31385.1-v1.0-hybrid, mrna31386.1-v1.0-hybrid, mrna31387.1-v1.0-hybrid, mrna31388.1-v1.0-hybrid, mrna31391.1-v1.0-hybrid, mrna31393.1-v1.0-hybrid, mrna31397.1-v1.0-hybrid, mrna31398.1-v1.0-hybrid, mrna31401.1-v1.0-hybrid, mrna31402.1-v1.0-hybrid, mrna31452.1-v1.0-hybrid, mrna31524.1-v1.0-hybrid, mrna31539.1-v1.0-hybrid, mrna31619.1-v1.0-hybrid, mrna31840.1-v1.0-hybrid, mrna31914.1-v1.0-hybrid, mrna32184.1-v1.0-hybrid, mrna32189.1-v1.0-hybrid, mrna32334.1-v1.0-hybrid, mrna32368.1-v1.0-hybrid, mrna32369.1-v1.0-hybrid, mrna32457.1-v1.0-hybrid, mrna32458.1-v1.0-hybrid, mrna32500.1-v1.0-hybrid